crotonyl-CoA/ethylmalonyl-CoA/hydroxybutyryl-CoA cycle (engineered) in Ectocarpus subulatus
Subsystem of phaeogem Ectocarpus subulatus, a genome-scale metabolic model of Ectocarpus subulatus. It holds 3 reactions and 4 genes.

reaction | equation | compartment | EC | gene rule | PMID
L-Malate glyoxylate-lyase (CoA-acetylating) | acetyl-CoA + H2O + glyoxylate → H+ + (S)-malate + coenzyme A | cytosol | - | (EsuBft193_21) or (EsuBft193_22) or (EsuBft5191_2) | -
(R)-2-Methyl-3-oxopropanoyl-CoA CoA-carbonylmutase | (R)-methylmalonyl-CoA ⇌ succinyl-CoA | cytosol | - | EsuBft374_14 | -
(2R)-ethylmalonyl-CoA CoA-carbonylmutase | (2R)-ethylmalonyl-CoA → (2S)-methylsuccinyl-CoA | cytosol | - | EsuBft374_14 | -